Ergothioneine biosynthesis in Thiemannella venezuelensis

Class: Amino-acid biosynthesis. Proteins placed by automatic annotation (unreviewed entries).

Member: glutamate--cysteine ligase (EC 6.3.2.2). Genes: egtA (FHS22_006389, A0A841DDX8)
  L-cysteine + L-glutamate + ATP = gamma-L-glutamyl-L-cysteine + ADP + phosphate + H(+) [RHEA:13285]
Member: L-histidine N(alpha)-methyltransferase (EC 2.1.1.44). Genes: egtD (FHS22_006386, A0A841DFA9)
  L-histidine + 3 S-adenosyl-L-methionine = hercynine + 3 S-adenosyl-L-homocysteine + 3 H(+) [RHEA:38471]
Member: gamma-glutamyl hercynylcysteine S-oxide synthase (EC 1.14.99.50). Genes: egtB (FHS22_006388, A0A841DIW1)
  gamma-L-glutamyl-L-cysteine + hercynine + O2 = gamma-L-glutamyl-hercynylcysteine S-oxide + H2O [RHEA:42672]
Member: gamma-glutamyl hercynylcysteine S-oxide hydrolase (EC 3.5.1.118). Genes: egtC (FHS22_006387, A0A841DG69)
  gamma-L-glutamyl-hercynylcysteine S-oxide + H2O = S-(hercyn-2-yl)-L-cysteine S-oxide + L-glutamate [RHEA:42684]
Member: hercynylcysteine S-oxide lyase (EC 4.4.1.36). Genes: egtE (FHS22_006385, A0A841DE82)
  S-(hercyn-2-yl)-L-cysteine S-oxide + AH2 + H(+) = ergothioneine + pyruvate + A + NH4(+) [RHEA:42688]
